Organism: Mycoplasmopsis mucosicanis. Proteins placed by automatic annotation (unreviewed entries).

Member: tRNA uracil 4-sulfurtransferase (EC 2.8.1.4). Genes: thiI (E1I18_03235, A0A507SJC2)
  [ThiI sulfur-carrier protein]-S-sulfanyl-L-cysteine + a uridine in tRNA + 2 reduced [2Fe-2S]-[ferredoxin] + ATP + H(+) = [ThiI sulfur-carrier protein]-L-cysteine + a 4-thiouridine in tRNA + 2 oxidized [2Fe-2S]-[ferredoxin] + AMP + diphosphate [RHEA:24176]
  [ThiS sulfur-carrier protein]-C-terminal Gly-Gly-AMP + S-sulfanyl-L-cysteinyl-[cysteine desulfurase] + AH2 = [ThiS sulfur-carrier protein]-C-terminal-Gly-aminoethanethioate + L-cysteinyl-[cysteine desulfurase] + A + AMP + 2 H(+) [RHEA:43340]

Pathway: thiamine diphosphate biosynthesis (cofactor biosynthesis) in Mycoplasmopsis mucosicanis.
